A KEGG organism pathway
Organism: Echinops telfairi (small Madagascar hedgehog) (Eukaryotes > Animals > Mammals > other Eutheria)
Genes are placed on KEGG's reference pathway by orthology. The organism may not use every step.

Reactions
* cis-4-Hydroxy-D-proline => 1-Pyrroline-4-hydroxy-2-carboxylate. cis-4-Hydroxy-D-proline + Oxygen <=> 1-Pyrroline-4-hydroxy-2-carboxylate + Hydrogen peroxide (R04221, EC 1.4.3.3). Catalysed by D-amino-acid oxidase: DAO (101648686).
* D-Ornithine => 5-Amino-2-oxopentanoic acid. D-Ornithine + H2O + Oxygen <=> 5-Amino-2-oxopentanoic acid + Ammonia + Hydrogen peroxide (R02457, EC 1.4.3.3). Catalysed by D-amino-acid oxidase: DAO.
* D-Arginine => 5-Guanidino-2-oxopentanoate. D-Arginine + H2O + Oxygen <=> 5-Guanidino-2-oxopentanoate + Ammonia + Hydrogen peroxide (R02923, EC 1.4.3.3). Catalysed by D-amino-acid oxidase: DAO.
* D-Aspartate => Oxaloacetate. D-Aspartate + H2O + Oxygen <=> Oxaloacetate + Ammonia + Hydrogen peroxide (R00359, EC 1.4.3.1). Catalysed by D-aspartate oxidase: DDO (101662116).
* D-Glutamine => D-Glutamate. D-Glutamine + H2O <=> D-Glutamate + Ammonia (R01579, EC 3.5.1.2). Catalysed by glutaminase: GLS (101656356), GLS2 (101660654).
* D-Glutamate => 5-Oxo-D-proline. D-Glutamate <=> 5-Oxo-D-proline + H2O (R01583, EC 4.2.1.48). Catalysed by D-glutamate cyclase: DGLUCY (101646009).
* L-Serine <=> D-Serine (R00589, EC 5.1.1.18). Catalysed by serine racemase: SRR (101639653).
* D-Proline => 1-Pyrroline-2-carboxylate. D-Proline + Oxygen <=> 1-Pyrroline-2-carboxylate + Hydrogen peroxide (R02894, EC 1.4.3.3). Catalysed by D-amino-acid oxidase: DAO.

Name of this pathway: D-Amino acid metabolism - Echinops telfairi (small Madagascar hedgehog)
KEGG pathway etf00470
Class: Metabolism > Metabolism of other amino acids
